Organism: Danio rerio

Inferred computationally, by protein orthology, from the curated human pathway; names of forms and residue numbers follow that pathway's proteins.

Steps, following the curated links (steps without a link are placed after those that make their inputs):

Reaction 1: Conversion of Phosphatidic Acid to Diacylglycerol
Inputs: 1,2-daG3P + H2O
Outputs: Pi + DAG
Location: cytosol
Enzyme or catalyst: LPIN1 [endoplasmic reticulum membrane], phosphatidate phosphatase activity (EC 3.1.3.4)
Where:
  1,2-daG3P = 1,2-diacyl-sn-glycerol 3-phosphate(2-)
  DAG = 1,2-diacyl-sn-glycerol
Evidence (PubMed): 17158099, 18694939
Follows, from another pathway: 1-acyl LPA is acylated to PA by AGPAT (LPAAT)
Next: step 3, step 2

Reaction 2: Conversion of Diacylglycerol to Triacylglycerol [DGAT1]
Inputs: DAG + FACoA
Outputs: TAG + CoA-SH
Location: cytosol
Enzyme or catalyst: DGAT1 tetramer [endoplasmic reticulum membrane], diacylglycerol O-acyltransferase activity (EC 2.3.1.20)
Where:
  FACoA = fatty acyl-CoA(4-)
  TAG = triglyceride
  CoA-SH = coenzyme A(4-)
  DGAT1 tetramer = complex of 4 dgat1a
Evidence (PubMed): 11672446

Reaction 3: Conversion of Diacylglycerol to Triacylglycerol [DGAT2]
Inputs: DAG + FACoA
Outputs: TAG + CoA-SH
Location: cytosol
Enzyme or catalyst: DGAT2 [endoplasmic reticulum membrane], diacylglycerol O-acyltransferase activity (EC 2.3.1.20)
Evidence (PubMed): 14521909, 11481335

Reaction 4: MOGAT1,2,3 transfer acyl group from acyl-CoA to 2-acylglycerol to form DAG
Inputs: acyl-CoA + 2AG
Outputs: DAG + CoA-SH
Location: cytosol
Enzyme or catalyst: MOGAT1,2,3 [endoplasmic reticulum membrane], 2-acylglycerol O-acyltransferase activity (EC 2.3.1.22)
Where:
  2AG = 2-monoglyceride
  MOGAT1,2,3 = any of MOGAT2, dgat2
Evidence (PubMed): 12618427, 12824082, 25838202, 14970677

Reaction 5: Conversion of glycerol-3-phosphate to lysophosphatidic acid
Inputs: G3P + FACoA
Outputs: 1-acyl LPA + CoA-SH
Location: cytosol
Enzyme or catalyst: GPAM or GPAT2 [mitochondrial outer membrane], glycerol-3-phosphate O-acyltransferase activity (EC 2.3.1.15)
Where:
  G3P = sn-glycerol 3-phosphate(2-)
  1-acyl LPA = 1-acyl-sn-glycerol 3-phosphate
  GPAM or GPAT2 = any of GPAM(1-828), GPAT2
Evidence (PubMed): 18718904, 19336658, 18238778
Follows, from another pathway: DHAP is converted to G3P by GPD1/GPD1L
Leads on, in another pathway, to: 1-acyl LPA is acylated to PA by AGPAT (LPAAT)

Reaction 6: AGMO cleaves alkylglycerol into fatty aldehyde and glycerol
Inputs: BH4 + alkylglycerol + O2
Outputs: q-BH2 + fatty aldehyde + Glycerol + H2O
Location: cytosol
Enzyme or catalyst: AGMO [endoplasmic reticulum membrane], glyceryl-ether monooxygenase activity (EC 1.14.16.5)
Where:
  BH4 = sapropterin
  q-BH2 = L-erythro-7,8-dihydrobiopterin
Evidence (PubMed): 20643956

Members (7): X1WH54, agmo, dgat1a, dgat2, gpam, gpat2, mogat2

Pathway: Triglyceride biosynthesis
Reactome R-DRE-75109; GO: triglyceride biosynthetic process (GO:0019432)

Parent pathway: Triglyceride metabolism

Evidence (PubMed): 8944226